EMBL GEMs Paeniglutamicibacter gangotriensis Lz1y: Cell Envelope Biosynthesis
Organism: Paeniglutamicibacter gangotriensis Lz1y
90 reactions and 40 genes.
The model file names no subsystems; reactions are grouped by the subsystem or pathway that their identifiers have in BiGG, VMH, KEGG or MetaCyc, so a group may be only a fragment of its pathway.

reaction | equation | compartment | EC | gene rule | PMID
3OAR40: 3-oxoacyl-[acyl-carrier-protein] reductase (n-C4:0) | Acetoacetyl-ACP + H+ + NADPH <-> (3R)-3-Hydroxyacyl-[acyl-carrier protein] + NADP+ | cytosol | 1.1.1.100 | WP_007269457.1 or WP_007270324.1 or WP_007271152.1 or WP_007271640.1 or WP_043472611.1 | -
3HAD40: 3-hydroxyacyl-[acyl-carrier-protein] dehydratase (n-C4:0) | (3R)-3-Hydroxyacyl-[acyl-carrier protein] -> But-2-enoyl-[acyl-carrier protein] + H2O | cytosol | 4.2.1.58 | - | -
EAR40x: Enoyl-[acyl-carrier-protein] reductase (NADH) (n-C4:0) | But-2-enoyl-[acyl-carrier protein] + H+ + NADH -> Butyryl-ACP (n-C4:0ACP) + NAD+ | cytosol | 2.3.1.- | WP_007269211.1 | -
3OAS60: 3-oxoacyl-[acyl-carrier-protein] synthase (n-C6:0) | Butyryl-ACP (n-C4:0ACP) + H+ + Malonyl-[acyl-carrier protein] -> 3-Oxohexanoyl-[acyl-carrier protein] + Acyl carrier protein + CO2 | cytosol | 2.3.1.86 | WP_007271482.1 or WP_007273154.1 | -
3OAR60: 3-oxoacyl-[acyl-carrier-protein] reductase (n-C6:0) | 3-Oxohexanoyl-[acyl-carrier protein] + H+ + NADPH <-> (R)-3-Hydroxyhexanoyl-[acyl-carrier protein] + NADP+ | cytosol | 2.3.1.86 | WP_007269457.1 or WP_007270324.1 or WP_007271152.1 or WP_007271640.1 or WP_043472611.1 | -
3HAD60: 3-hydroxyacyl-[acyl-carrier-protein] dehydratase (n-C6:0) | (R)-3-Hydroxyhexanoyl-[acyl-carrier protein] -> H2O + Trans-Hex-2-enoyl-[acyl-carrier protein] | cytosol | 4.2.1.59 | - | -
EAR60x: Enoyl-[acyl-carrier-protein] reductase (NADH) (n-C6:0) | H+ + NADH + Trans-Hex-2-enoyl-[acyl-carrier protein] -> Hexanoyl-ACP (n-C6:0ACP) + NAD+ | cytosol | 2.3.1.- | WP_007269211.1 | -
3OAS80: 3-oxoacyl-[acyl-carrier-protein] synthase (n-C8:0) | H+ + Hexanoyl-ACP (n-C6:0ACP) + Malonyl-[acyl-carrier protein] -> 3-Oxooctanoyl-[acyl-carrier protein] + Acyl carrier protein + CO2 | cytosol | 2.3.1.86 | WP_007271482.1 or WP_007273154.1 | -
3OAR80: 3-oxoacyl-[acyl-carrier-protein] reductase (n-C8:0) | 3-Oxooctanoyl-[acyl-carrier protein] + H+ + NADPH <-> (R)-3-Hydroxyoctanoyl-[acyl-carrier protein] + NADP+ | cytosol | 2.3.1.86 | WP_007269457.1 or WP_007270324.1 or WP_007271152.1 or WP_007271640.1 or WP_043472611.1 | -
AACPS1: Acyl-[acyl-carrier-protein] synthetase (n-C14:0) | Acyl carrier protein + ATP + Tetradecanoate (n-C14:0) -> AMP + Myristoyl-ACP (n-C14:0ACP) + Diphosphate | cytosol | 6.2.1.20 | WP_083874285.1 | -
3OAS160: 3-oxoacyl-[acyl-carrier-protein] synthase (n-C16:0) | H+ + Malonyl-[acyl-carrier protein] + Myristoyl-ACP (n-C14:0ACP) -> 3-Oxohexadecanoyl-[acyl-carrier protein] + Acyl carrier protein + CO2 | cytosol | 2.3.1.86 | WP_007271482.1 or WP_007273154.1 | -
3OAR160: 3-oxoacyl-[acyl-carrier-protein] reductase (n-C16:0) | 3-Oxohexadecanoyl-[acyl-carrier protein] + H+ + NADPH <-> R-3-hydroxypalmitoyl-[acyl-carrier protein] + NADP+ | cytosol | 2.3.1.86 | WP_007269457.1 or WP_007270324.1 or WP_007271152.1 or WP_007271640.1 or WP_043472611.1 | -
3HAD160: 3-hydroxyacyl-[acyl-carrier-protein] dehydratase (n-C16:0) | R-3-hydroxypalmitoyl-[acyl-carrier protein] -> H2O + Trans-Hexadec-2-enoyl-[acyl-carrier protein] | cytosol | 4.2.1.59 | - | -
EAR160x: Enoyl-[acyl-carrier-protein] reductase (NADH) (n-C16:0) | H+ + NADH + Trans-Hexadec-2-enoyl-[acyl-carrier protein] -> NAD+ + Palmitoyl-ACP (n-C16:0ACP) | cytosol | 1.3.1.9 | WP_007269211.1 | -
3OAS180: 3-oxoacyl-[acyl-carrier-protein] synthase (n-C18:0) | H+ + Malonyl-[acyl-carrier protein] + Palmitoyl-ACP (n-C16:0ACP) -> 3-Oxooctadecanoyl-[acyl-carrier protein] + Acyl carrier protein + CO2 | cytosol | 2.3.1.41 | WP_007271482.1 or WP_007273154.1 | -
3OAR180: 3-oxoacyl-[acyl-carrier-protein] reductase (n-C18:0) | 3-Oxooctadecanoyl-[acyl-carrier protein] + H+ + NADPH <-> (R)-3-Hydroxyoctadecanoyl-[acyl-carrier protein] + NADP+ | cytosol | 1.1.1.100 | WP_007269457.1 or WP_007270324.1 or WP_007271152.1 or WP_007271640.1 or WP_043472611.1 | -
3HAD180: 3-hydroxyacyl-[acyl-carrier-protein] dehydratase (n-C18:0) | (R)-3-Hydroxyoctadecanoyl-[acyl-carrier protein] -> H2O + Trans-octadec-2-enoyl-[acyl-carrier protein] | cytosol | 4.2.1.61 | - | -
EAR180x: Enoyl-[acyl-carrier-protein] reductase (NADH) (n-C18:0) | H+ + NADH + Trans-octadec-2-enoyl-[acyl-carrier protein] -> NAD+ + Octadecanoyl-ACP (n-C18:0ACP) | cytosol | 1.3.1.9 | WP_007269211.1 | -
AACPS2: Acyl-[acyl-carrier-protein] synthetase  (n-C14:1) | Acyl carrier protein + ATP + Tetradecenoate (n-C14:1) -> AMP + Diphosphate + Cis-tetradec-7-enoyl-[acyl-carrier protein] (n-C14:1) | cytosol | 6.2.1.20 | WP_083874285.1 | -
3OAS161: 3-oxoacyl-[acyl-carrier-protein] synthase (n-C16:1) | H+ + Malonyl-[acyl-carrier protein] + Cis-tetradec-7-enoyl-[acyl-carrier protein] (n-C14:1) -> 3-oxo-cis-palm-9-eoyl-[acyl-carrier protein] + Acyl carrier protein + CO2 | cytosol | 2.3.1.41 | WP_007271482.1 or WP_007273154.1 | -
3OAR161: 3-oxoacyl-[acyl-carrier-protein] reductase (n-C16:1) | 3-oxo-cis-palm-9-eoyl-[acyl-carrier protein] + H+ + NADPH -> (R)-3-hydroxy-cis-palm-9-eoyl-[acyl-carrier protein] + NADP+ | cytosol | 1.1.1.100 | WP_007269457.1 or WP_007270324.1 or WP_007271152.1 or WP_007271640.1 or WP_043472611.1 | -
3HAD161: 3-hydroxyacyl-[acyl-carrier-protein] dehydratase (n-C16:1) | (R)-3-hydroxy-cis-palm-9-eoyl-[acyl-carrier protein] -> H2O + Trans-3-cis-9-palmitoleoyl-[acyl-carrier protein] | cytosol | 4.2.1.61 | - | -
EAR161x: Enoyl-[acyl-carrier-protein] reductase (NADH) (n-C16:1) | H+ + NADH + Trans-3-cis-9-palmitoleoyl-[acyl-carrier protein] -> Cis-hexadec-9-enoyl-[acyl-carrier protein] (n-C16:1) + NAD+ | cytosol | 1.3.1.9 | WP_007269211.1 | -
3OAS181: 3-oxoacyl-[acyl-carrier-protein] synthase (n-C18:1) | H+ + Cis-hexadec-9-enoyl-[acyl-carrier protein] (n-C16:1) + Malonyl-[acyl-carrier protein] -> 3-oxo-cis-vacc-11-enoyl-[acyl-carrier protein] + Acyl carrier protein + CO2 | cytosol | 2.3.1.179 | WP_007271482.1 or WP_007273154.1 | -
3OAR181: 3-oxoacyl-[acyl-carrier-protein] reductase (n-C18:1) | 3-oxo-cis-vacc-11-enoyl-[acyl-carrier protein] + H+ + NADPH -> (R)-3-hydroxy-cis-vacc-11-enoyl-[acyl-carrier protein] + NADP+ | cytosol | 1.1.1.100 | WP_007269457.1 or WP_007270324.1 or WP_007271152.1 or WP_007271640.1 or WP_043472611.1 | -
3HAD181: 3-hydroxyacyl-[acyl-carrier-protein] dehydratase (n-C18:1) | (R)-3-hydroxy-cis-vacc-11-enoyl-[acyl-carrier protein] -> H2O + Trans-3-cis-11-vacceoyl-[acyl-carrier protein] | cytosol | 4.2.1.61 | - | -
EAR181x: Enoyl-[acyl-carrier-protein] reductase (NADH) (n-C18:1) | H+ + NADH + Trans-3-cis-11-vacceoyl-[acyl-carrier protein] -> NAD+ + Cis-octadec-11-enoyl-[acyl-carrier protein] (n-C18:1) | cytosol | 1.3.1.9 | WP_007269211.1 | -
AACPS3: Acyl-[acyl-carrier-protein] synthetase  (n-C16:0) | Acyl carrier protein + ATP + Hexadecanoate (n-C16:0) -> AMP + Palmitoyl-ACP (n-C16:0ACP) + Diphosphate | cytosol | 6.2.1.20 | WP_083874285.1 | -
AACPS4: Acyl-[acyl-carrier-protein] synthetase  (n-C16:1) | Acyl carrier protein + ATP + Hexadecenoate (n-C16:1) -> AMP + Cis-hexadec-9-enoyl-[acyl-carrier protein] (n-C16:1) + Diphosphate | cytosol | - | WP_083874285.1 | -
AACPS5: Acyl-[acyl-carrier-protein] synthetase  (n-C18:1) | Acyl carrier protein + ATP + Octadecenoate (n-C18:1) -> AMP + Cis-octadec-11-enoyl-[acyl-carrier protein] (n-C18:1) + Diphosphate | cytosol | - | WP_083874285.1 | -
AACPS6: Acyl-[acyl-carrier-protein] synthetase  (n-C18:0) | Acyl carrier protein + ATP + Octadecanoate (n-C18:0) -> AMP + Octadecanoyl-ACP (n-C18:0ACP) + Diphosphate | cytosol | 6.2.1.20 | WP_083874285.1 | -
AACPS7: Acyl-[acyl-carrier-protein] synthetase  (n-C12:0) | Acyl carrier protein + ATP + Dodecanoate (n-C12:0) -> AMP + Dodecanoyl-ACP (n-C12:0ACP) + Diphosphate | cytosol | 6.2.1. | WP_083874285.1 | -
3OAS140: 3-oxoacyl-[acyl-carrier-protein] synthase (n-C14:0) | Dodecanoyl-ACP (n-C12:0ACP) + H+ + Malonyl-[acyl-carrier protein] -> 3-Oxotetradecanoyl-[acyl-carrier protein] + Acyl carrier protein + CO2 | cytosol | 2.3.1.86 | WP_007271482.1 or WP_007273154.1 | -
3OAR140: 3-oxoacyl-[acyl-carrier-protein] reductase (n-C14:0) | 3-Oxotetradecanoyl-[acyl-carrier protein] + H+ + NADPH <-> (R)-3-Hydroxytetradecanoyl-[acyl-carrier protein] + NADP+ | cytosol | 2.3.1.86 | WP_007269457.1 or WP_007270324.1 or WP_007271152.1 or WP_007271640.1 or WP_043472611.1 | -
AACPS8: Acyl-[acyl-carrier-protein] synthetase  (n-C10:0) | Acyl carrier protein + ATP + Decanoate (n-C10:0) -> AMP + Decanoyl-ACP (n-C10:0ACP) + Diphosphate | cytosol | 6.2.1.20 | WP_083874285.1 | -
3OAS120: 3-oxoacyl-[acyl-carrier-protein] synthase (n-C12:0) | Decanoyl-ACP (n-C10:0ACP) + H+ + Malonyl-[acyl-carrier protein] -> 3-Oxododecanoyl-[acyl-carrier protein] + Acyl carrier protein + CO2 | cytosol | 2.3.1.86 | WP_007271482.1 or WP_007273154.1 | -
3OAR120: 3-oxoacyl-[acyl-carrier-protein] reductase (n-C12:0) | 3-Oxododecanoyl-[acyl-carrier protein] + H+ + NADPH <-> (R)-3-Hydroxydodecanoyl-[acyl-carrier protein] + NADP+ | cytosol | 2.3.1.86 | WP_007269457.1 or WP_007270324.1 or WP_007271152.1 or WP_007271640.1 or WP_043472611.1 | -
AACPS9: Acyl-[acyl-carrier-protein] synthetase  (n-C8:0) | Acyl carrier protein + ATP + Octanoate (n-C8:0) -> AMP + Octanoyl-ACP (n-C8:0ACP) + Diphosphate | cytosol | 6.2.1. | WP_083874285.1 | -
3OAS100: 3-oxoacyl-[acyl-carrier-protein] synthase (n-C10:0) | H+ + Malonyl-[acyl-carrier protein] + Octanoyl-ACP (n-C8:0ACP) -> 3-Oxodecanoyl-[acyl-carrier protein] + Acyl carrier protein + CO2 | cytosol | 2.3.1.86 | WP_007271482.1 or WP_007273154.1 | -
3OAR100: 3-oxoacyl-[acyl-carrier-protein] reductase (n-C10:0) | 3-Oxodecanoyl-[acyl-carrier protein] + H+ + NADPH <-> (R)-3-Hydroxydecanoyl-[acyl-carrier protein] + NADP+ | cytosol | 2.3.1.86 | WP_007269457.1 or WP_007270324.1 or WP_007271152.1 or WP_007271640.1 or WP_043472611.1 | -
3HAD100: 3-hydroxyacyl-[acyl-carrier-protein] dehydratase (n-C10:0) | (R)-3-Hydroxydecanoyl-[acyl-carrier protein] -> H2O + Trans-Dec-2-enoyl-[acyl-carrier protein] | cytosol | 4.2.1.59 | - | -
EAR100x: Enoyl-[acyl-carrier-protein] reductase (NADH) (n-C10:0) | H+ + NADH + Trans-Dec-2-enoyl-[acyl-carrier protein] -> Decanoyl-ACP (n-C10:0ACP) + NAD+ | cytosol | 2.3.1.- | WP_007269211.1 | -
T2DECAI: Trans-2-decenoyl-ACP isomerase | Trans-Dec-2-enoyl-[acyl-carrier protein] <-> Cis-dec-3-enoyl-[acyl-carrier protein] (n-C10:1) | cytosol | - | - | -
3OAS121: 3-oxoacyl-[acyl-carrier-protein] synthase (n-C12:1) | Cis-dec-3-enoyl-[acyl-carrier protein] (n-C10:1) + H+ + Malonyl-[acyl-carrier protein] -> 3-oxo-cis-dodec-5-enoyl-[acyl-carrier protein] + Acyl carrier protein + CO2 | cytosol | 2.3.1.41 | WP_007271482.1 or WP_007273154.1 | -
3OAR121: 3-oxoacyl-[acyl-carrier-protein] reductase (n-C12:1) | 3-oxo-cis-dodec-5-enoyl-[acyl-carrier protein] + H+ + NADPH -> (R)-3-hydroxy-cis-dodec-5-enoyl-[acyl-carrier protein] + NADP+ | cytosol | 1.1.1.100 | WP_007269457.1 or WP_007270324.1 or WP_007271152.1 or WP_007271640.1 or WP_043472611.1 | -
3HAD121: 3-hydroxyacyl-[acyl-carrier-protein] dehydratase (n-C12:1) | (R)-3-hydroxy-cis-dodec-5-enoyl-[acyl-carrier protein] -> H2O + Trans-3-cis-5-dodecenoyl-[acyl-carrier protein] | cytosol | 4.2.1.61 | - | -
EAR121x: Enoyl-[acyl-carrier-protein] reductase (NADH) (n-C12:1) | H+ + NADH + Trans-3-cis-5-dodecenoyl-[acyl-carrier protein] -> Cis-dodec-5-enoyl-[acyl-carrier protein] (n-C12:1) + NAD+ | cytosol | 1.3.1.9 | WP_007269211.1 | -
3OAS141: 3-oxoacyl-[acyl-carrier-protein] synthase (n-C14:1) | Cis-dodec-5-enoyl-[acyl-carrier protein] (n-C12:1) + H+ + Malonyl-[acyl-carrier protein] -> 3-oxo-cis-myristol-7-eoyl-[acyl-carrier protein] + Acyl carrier protein + CO2 | cytosol | 2.3.1.41 | WP_007271482.1 or WP_007273154.1 | -
3OAR141: 3-oxoacyl-[acyl-carrier-protein] reductase (n-C14:1) | 3-oxo-cis-myristol-7-eoyl-[acyl-carrier protein] + H+ + NADPH -> (R)-3-hydroxy-cis-myristol-7-eoyl-[acyl-carrier protein] + NADP+ | cytosol | 1.1.1.100 | WP_007269457.1 or WP_007270324.1 or WP_007271152.1 or WP_007271640.1 or WP_043472611.1 | -
3HAD141: 3-hydroxyacyl-[acyl-carrier-protein] dehydratase (n-C14:1) | (R)-3-hydroxy-cis-myristol-7-eoyl-[acyl-carrier protein] -> H2O + Trans-3-cis-7-myristoleoyl-[acyl-carrier protein] | cytosol | 4.2.1.61 | - | -
EAR141x: Enoyl-[acyl-carrier-protein] reductase (NADH) (n-C14:1) | H+ + NADH + Trans-3-cis-7-myristoleoyl-[acyl-carrier protein] -> NAD+ + Cis-tetradec-7-enoyl-[acyl-carrier protein] (n-C14:1) | cytosol | 1.3.1.9 | WP_007269211.1 | -
ALAALAr: D-alanine-D-alanine ligase (reversible) | 2 D-Alanine + ATP <-> ADP + D-Alanyl-D-alanine + H+ + Phosphate | cytosol | 6.3.2.4 | WP_007270264.1 | -
UGMDDS: UDP-N-acetylmuramoyl-L-alanyl-D-glutamyl-meso-2,6-diaminopimeloyl-D-alanyl-D-alanine synthetase | D-Alanyl-D-alanine + ATP + UDP-N-acetylmuramoyl-L-alanyl-D-gamma-glutamyl-meso-2,6-diaminopimelate -> ADP + H+ + Phosphate + UDP-N-acetylmuramoyl-L-alanyl-D-glutamyl-meso-2,6-diaminopimeloyl-D-alanyl-D-alanine | cytosol | 6.3.2.10 | WP_043474835.1 | -
PAPPT3: Phospho-N-acetylmuramoyl-pentapeptide-transferase (meso-2,6-diaminopimelate) | Undecaprenyl phosphate + UDP-N-acetylmuramoyl-L-alanyl-D-glutamyl-meso-2,6-diaminopimeloyl-D-alanyl-D-alanine -> Undecaprenyl-diphospho-N-acetylmuramoyl-L-alanyl-D-glutamyl-meso-2,6-diaminopimeloyl-D-alanyl-D-alanine + UMP | cytosol | 2.7.8.13 | WP_007271747.1 | -
UAGPT3: UDP-N-acetylglucosamine-N-acetylmuramyl-(pentapeptide)pyrophosphoryl-undecaprenol N-acetylglucosamine transferase | UDP-N-acetyl-D-glucosamine + Undecaprenyl-diphospho-N-acetylmuramoyl-L-alanyl-D-glutamyl-meso-2,6-diaminopimeloyl-D-alanyl-D-alanine -> H+ + Undecaprenyl-diphospho-N-acetylmuramoyl-(N-acetylglucosamine)-L-ala-D-glu-meso-2,6-diaminopimeloyl-D-ala-D-ala + UDP | cytosol | 2.4.1.227 | WP_007271744.1 or WP_007272136.1 | -
FACOAL100t2pp: Fatty-acid-CoA ligase (decanoate transport via vectoral Co-A coupling) | ATP [cytosol] + CoA [cytosol] + Decanoate (n-C10:0) [periplasm] + H+ [periplasm] -> AMP [cytosol] + Decanoyl-CoA (n-C10:0CoA) [cytosol] + H+ [cytosol] + Diphosphate [cytosol] | several | - | WP_007269330.1 or WP_007269422.1 or WP_007270138.1 or WP_007271683.1 or WP_007272019.1 or WP_007272591.1 or WP_083874301.1 | -
FACOAE100: Fatty-acid-CoA thioesterase (decanoate) | Decanoyl-CoA (n-C10:0CoA) + H2O -> CoA + Decanoate (n-C10:0) + H+ | cytosol | 3.1.2.2 | WP_007271162.1 or WP_007272784.1 | -
FACOAL120t2pp: Fatty-acid-CoA ligase (dodecanoate transport via vectoral Co-A coupling) | ATP [cytosol] + CoA [cytosol] + Dodecanoate (n-C12:0) [periplasm] + H+ [periplasm] -> AMP [cytosol] + Dodecanoyl-CoA (n-C12:0CoA) [cytosol] + H+ [cytosol] + Diphosphate [cytosol] | several | - | WP_007269330.1 or WP_007269422.1 or WP_007270138.1 or WP_007271683.1 or WP_007272019.1 or WP_007272591.1 or WP_083874301.1 | -
FACOAE120: Fatty-acid-CoA thioesterase (dodecanoate) | Dodecanoyl-CoA (n-C12:0CoA) + H2O -> CoA + Dodecanoate (n-C12:0) + H+ | cytosol | 3.1.2.2 | WP_007271162.1 or WP_007272784.1 | -
FACOAL140t2pp: Fatty-acid-CoA ligase (tetradecanoate transport via vectoral Co-A coupling) | ATP [cytosol] + CoA [cytosol] + H+ [periplasm] + Tetradecanoate (n-C14:0) [periplasm] -> AMP [cytosol] + H+ [cytosol] + Diphosphate [cytosol] + Tetradecanoyl-CoA (n-C14:0CoA) [cytosol] | several | - | WP_007269330.1 or WP_007269422.1 or WP_007270138.1 or WP_007271683.1 or WP_007272019.1 or WP_007272591.1 or WP_083874301.1 | -
FACOAE140: Fatty-acid-CoA thioesterase (tetradecanoate) | H2O + Tetradecanoyl-CoA (n-C14:0CoA) -> CoA + H+ + Tetradecanoate (n-C14:0) | cytosol | 3.1.2.2 | WP_007269334.1 or WP_007271162.1 or WP_007272784.1 | -
FACOAL141t2pp: Fatty-acid-CoA ligase (tetradecenoate transport via vectoral Co-A coupling) | ATP [cytosol] + CoA [cytosol] + H+ [periplasm] + Tetradecenoate (n-C14:1) [periplasm] -> AMP [cytosol] + H+ [cytosol] + Diphosphate [cytosol] + Tetradecenoyl-CoA (n-C14:1CoA) [cytosol] | several | - | WP_007269330.1 or WP_007269422.1 or WP_007270138.1 or WP_007271683.1 or WP_007272591.1 or WP_083874301.1 | -
FACOAE141: Fatty-acid-CoA thioesterase (tetradecenoate) | H2O + Tetradecenoyl-CoA (n-C14:1CoA) -> CoA + H+ + Tetradecenoate (n-C14:1) | cytosol | - | WP_007271162.1 or WP_007272784.1 | -
FACOAL160t2pp: Fatty-acid-CoA ligase (hexadecanoate transport via vectoral Co-A coupling) | ATP [cytosol] + CoA [cytosol] + H+ [periplasm] + Hexadecanoate (n-C16:0) [periplasm] -> AMP [cytosol] + H+ [cytosol] + Palmitoyl-CoA (n-C16:0CoA) [cytosol] + Diphosphate [cytosol] | several | - | WP_007269330.1 or WP_007269422.1 or WP_007270138.1 or WP_007271683.1 or WP_007272019.1 or WP_007272591.1 or WP_083874301.1 | -
FACOAE160: Fatty-acid-CoA thioesterase (hexadecanoate) | H2O + Palmitoyl-CoA (n-C16:0CoA) -> CoA + H+ + Hexadecanoate (n-C16:0) | cytosol | 3.1.2.22 | WP_007269334.1 or WP_007271162.1 or WP_007272784.1 | -
FACOAL161t2pp: Fatty-acid-CoA ligase (hexadecenoate transport via vectoral Co-A coupling) | ATP [cytosol] + CoA [cytosol] + H+ [periplasm] + Hexadecenoate (n-C16:1) [periplasm] -> AMP [cytosol] + H+ [cytosol] + Hexadecenoyl-CoA (n-C16:1CoA) [cytosol] + Diphosphate [cytosol] | several | - | WP_007269330.1 or WP_007269422.1 or WP_007270138.1 or WP_007271683.1 or WP_007272591.1 or WP_083874301.1 | -
FACOAE161: Fatty-acid-CoA thioesterase (hexadecenoate) | H2O + Hexadecenoyl-CoA (n-C16:1CoA) -> CoA + H+ + Hexadecenoate (n-C16:1) | cytosol | - | WP_007269334.1 or WP_007271162.1 or WP_007272784.1 | -
FACOAL180t2pp: Fatty-acid-CoA ligase (octadecanoate transport via vectoral Co-A coupling) | ATP [cytosol] + CoA [cytosol] + H+ [periplasm] + Octadecanoate (n-C18:0) [periplasm] -> AMP [cytosol] + H+ [cytosol] + Diphosphate [cytosol] + Stearoyl-CoA (n-C18:0CoA) [cytosol] | several | - | WP_007269330.1 or WP_007269422.1 or WP_007270138.1 or WP_007271683.1 or WP_007272591.1 or WP_083874301.1 | -
FACOAE180: Fatty-acid-CoA thioesterase (octadecanoate) | H2O + Stearoyl-CoA (n-C18:0CoA) -> CoA + H+ + Octadecanoate (n-C18:0) | cytosol | 3.1.2.2 | WP_007271162.1 or WP_007272784.1 | -
FACOAL181t2pp: Fatty-acid-CoA ligase (octadecenoate transport via vectoral Co-A coupling) | ATP [cytosol] + CoA [cytosol] + H+ [periplasm] + Octadecenoate (n-C18:1) [periplasm] -> AMP [cytosol] + H+ [cytosol] + Octadecenoyl-CoA (n-C18:1CoA) [cytosol] + Diphosphate [cytosol] | several | - | WP_007269330.1 or WP_007269422.1 or WP_007270138.1 or WP_007271683.1 or WP_007272591.1 or WP_083874301.1 | -
FACOAE181: Fatty-acid-CoA thioesterase (octadecenoate) | H2O + Octadecenoyl-CoA (n-C18:1CoA) -> CoA + H+ + Octadecenoate (n-C18:1) | cytosol | - | WP_007271162.1 or WP_007272784.1 | -
FACOAL60t2pp: Fatty-acid-CoA ligase (hexanoate transport via vectoral Co-A coupling) | ATP [cytosol] + CoA [cytosol] + H+ [periplasm] + Hexanoate (n-C6:0) [periplasm] -> AMP [cytosol] + H+ [cytosol] + Hexanoyl-CoA (n-C6:0CoA) [cytosol] + Diphosphate [cytosol] | several | - | WP_007269330.1 or WP_007269422.1 or WP_007270138.1 or WP_007271683.1 or WP_007272019.1 or WP_007272591.1 or WP_083874301.1 | -
FACOAE60: Fatty-acid-CoA thioesterase (hexanoate) | H2O + Hexanoyl-CoA (n-C6:0CoA) -> CoA + H+ + Hexanoate (n-C6:0) | cytosol | - | WP_007271162.1 or WP_007272784.1 | -
FACOAL80t2pp: Fatty-acid-CoA ligase (octanoate transport via vectoral Co-A coupling) | ATP [cytosol] + CoA [cytosol] + H+ [periplasm] + Octanoate (n-C8:0) [periplasm] -> AMP [cytosol] + H+ [cytosol] + Octanoyl-CoA (n-C8:0CoA) [cytosol] + Diphosphate [cytosol] | several | - | WP_007269330.1 or WP_007269422.1 or WP_007270138.1 or WP_007271683.1 or WP_007272019.1 or WP_007272591.1 or WP_083874301.1 | -
FACOAE80: Fatty-acid-CoA thioesterase (octanoate) | H2O + Octanoyl-CoA (n-C8:0CoA) -> CoA + H+ + Octanoate (n-C8:0) | cytosol | - | WP_007271162.1 or WP_007272784.1 | -
G1PACT: Glucosamine-1-phosphate N-acetyltransferase | Acetyl-CoA + D-Glucosamine 1-phosphate -> N-Acetyl-D-glucosamine 1-phosphate + CoA + H+ | cytosol | 2.3.1.157 | WP_007270557.1 | -
UAGDP: UDP-N-acetylglucosamine diphosphorylase | N-Acetyl-D-glucosamine 1-phosphate + H+ + UTP -> Diphosphate + UDP-N-acetyl-D-glucosamine | cytosol | 2.7.7.23 | WP_007270557.1 | -
UAGCVT: UDP-N-acetylglucosamine 1-carboxyvinyltransferase | Phosphoenolpyruvate + UDP-N-acetyl-D-glucosamine -> Phosphate + UDP-N-acetyl-3-O-(1-carboxyvinyl)-D-glucosamine | cytosol | 2.5.1.7 | WP_007270261.1 | -
UAPGR: UDP-N-acetylenolpyruvoylglucosamine reductase | H+ + NADPH + UDP-N-acetyl-3-O-(1-carboxyvinyl)-D-glucosamine -> NADP+ + UDP-N-acetylmuramate | cytosol | 1.3.1.98 | WP_007270980.1 | -
UAMAS: UDP-N-acetylmuramoyl-L-alanine synthetase | L-Alanine + ATP + UDP-N-acetylmuramate -> ADP + H+ + Phosphate + UDP-N-acetylmuramoyl-L-alanine | cytosol | 6.3.2.8 | WP_007271743.1 | -
UAMAGS: UDP-N-acetylmuramoyl-L-alanyl-D-glutamate synthetase | ATP + D-Glutamate + UDP-N-acetylmuramoyl-L-alanine -> ADP + H+ + Phosphate + UDP-N-acetylmuramoyl-L-alanyl-D-glutamate | cytosol | 6.3.2.9 | WP_007271746.1 | -
UAAGDS: UDP-N-acetylmuramoyl-L-alanyl-D-glutamyl-meso-2,6-diaminopimelate synthetase | Meso-2,6-Diaminoheptanedioate + ATP + UDP-N-acetylmuramoyl-L-alanyl-D-glutamate -> ADP + H+ + Phosphate + UDP-N-acetylmuramoyl-L-alanyl-D-gamma-glutamyl-meso-2,6-diaminopimelate | cytosol | 6.3.2.13 | WP_007271749.1 | -
GALUi: UTP-glucose-1-phosphate uridylyltransferase (irreversible) | D-Glucose 1-phosphate + H+ + UTP -> Diphosphate + UDPglucose | cytosol | 2.7.7.9 | WP_007270273.1 | -
UDPGD: UDPglucose 6-dehydrogenase | H2O + 2 NAD+ + UDPglucose -> 3 H+ + 2 NADH + UDP-D-glucuronate | cytosol | 1.1.1.22 | WP_007271060.1 | -
GF6PTA: Glutamine-fructose-6-phosphate transaminase | D-Fructose 6-phosphate + L-Glutamine -> D-Glucosamine 6-phosphate + L-Glutamate | cytosol | 2.6.1.16 | WP_043473187.1 | -
PGAMT: Phosphoglucosamine mutase | D-Glucosamine 1-phosphate <-> D-Glucosamine 6-phosphate | cytosol | 5.4.2.10 | WP_007269242.1 | -
GLUR: Glutamate racemase | D-Glutamate <-> L-Glutamate | cytosol | 5.1.1.3 | WP_007270077.1 | -
MI1PP: Myo-inositol 1-phosphatase | H2O + 1D-myo-Inositol 1-phosphate -> Myo-Inositol + Phosphate | cytosol | 3.1.3.25 | WP_007270524.1 or WP_007271966.1 | -
TDPDRR: DTDP-4-dehydrorhamnose reductase | DTDP-4-dehydro-6-deoxy-L-mannose + H+ + NADPH -> DTDP-L-rhamnose + NADP+ | cytosol | 1.1.1.133 | WP_007270295.1 | -
UDCPDP: Undecaprenyl-diphosphatase | H2O + Undecaprenyl diphosphate -> H+ + Phosphate + Undecaprenyl phosphate | cytosol | - | WP_007270936.1 or WP_007273179.1 | -